Glycosphingolipid biosynthesis - ganglio series - Pyrenophora teres
KEGG pathway pte00604
Organism: Pyrenophora teres (Eukaryotes > Fungi > Ascomycetes > Dothideomycetes)
Projected from a reference pathway through KEGG orthologs, so not all of it need apply to this organism.
Class: Metabolism > Glycan biosynthesis and metabolism

Reactions:
GM2 => GM3. GM2 + H2O <=> GM3 + N-Acetyl-D-galactosamine (R06004, EC 3.2.1.52). Catalysed by hexosaminidase: PTT_00362, PTT_07246, PTT_10257.

Other genes on the map:
PTT_09934: MFS transporter, PAT family, solute carrier family 33 (acetyl-CoA transportor), member 1 [K03372; EC 2.3.1.-]
